L-phenylalanine biosynthesis in Allobosea vaviloviae

Class: Amino-acid biosynthesis. Proteins placed by automatic annotation (unreviewed entries).

Sub-pathway: phenylpyruvate from prephenate
Step 1 of 1: prephenate dehydratase (EC 4.2.1.51). Genes: AE618_06060 (A0A0N1F743), BHK69_10010 (A0A1D7U062)
  prephenate + H(+) = 3-phenylpyruvate + CO2 + H2O [RHEA:21648]
